Putrescine degradation in Notiomystis cincta

Class: Amine and polyamine degradation. Proteins placed by automatic annotation (unreviewed entries).

Sub-pathway: N-acetylputrescine from putrescine
Step 1 of 1: diamine N-acetyltransferase (EC 2.3.1.57). Genes: Sat1 (NOTCIN_R00170, A0A7K6VMN9)
  an alkane-alpha,omega-diamine + acetyl-CoA = an N-acetylalkane-alpha,omega-diamine + CoA + H(+) [RHEA:11116]
  spermidine + acetyl-CoA = N(1)-acetylspermidine + CoA + H(+) [RHEA:28150]
  spermine + acetyl-CoA = N(1)-acetylspermine + CoA + H(+) [RHEA:33099]
